A KEGG organism pathway
Organism: Spiroplasma helicoides (Prokaryotes > Bacteria > Mycoplasmatota > Spiroplasma)
The steps and any description are KEGG's general ones. This genome's genes are matched to them by orthology.

[Reactions]
* L-Tyrosine => L-Tyrosyl-tRNA(Tyr). ATP + L-Tyrosine + tRNA(Tyr) <=> AMP + Diphosphate + L-Tyrosyl-tRNA(Tyr) (R02918, EC 6.1.1.1). Catalysed by tyrosyl-tRNA synthetase: tyrS (SHELI_v1c08060).
* L-Alanine => L-Alanyl-tRNA. ATP + L-Alanine + tRNA(Ala) <=> AMP + Diphosphate + L-Alanyl-tRNA (R03038, EC 6.1.1.7). Catalysed by alanyl-tRNA synthetase: alaS (SHELI_v1c10620).
* L-Arginine => L-Arginyl-tRNA(Arg). ATP + L-Arginine + tRNA(Arg) <=> AMP + Diphosphate + L-Arginyl-tRNA(Arg) (R03646, EC 6.1.1.19). Catalysed by arginyl-tRNA synthetase: argS (SHELI_v1c02030).
* L-Asparagine => L-Asparaginyl-tRNA(Asn). ATP + L-Asparagine + tRNA(Asn) <=> AMP + Diphosphate + L-Asparaginyl-tRNA(Asn) (R03648, EC 6.1.1.22). Catalysed by asparaginyl-tRNA synthetase: asnS (SHELI_v1c01020).
* L-Asparaginyl-tRNA(Asn) => L-Aspartyl-tRNA(Asn). L-Asparaginyl-tRNA(Asn) + L-Glutamate + Orthophosphate + ADP <=> L-Aspartyl-tRNA(Asn) + L-Glutamine + ATP + H2O (R04212, EC 6.3.5.6). Catalysed by aspartyl-tRNA(Asn)/glutamyl-tRNA(Gln) amidotransferase subunit A: gatA (SHELI_v1c01210); aspartyl-tRNA(Asn)/glutamyl-tRNA(Gln) amidotransferase subunit B: gatB (SHELI_v1c01220); aspartyl-tRNA(Asn)/glutamyl-tRNA(Gln) amidotransferase subunit C: gatC (SHELI_v1c01200).
* L-Cysteine => L-Cysteinyl-tRNA(Cys). ATP + L-Cysteine + tRNA(Cys) <=> AMP + Diphosphate + L-Cysteinyl-tRNA(Cys) (R03650, EC 6.1.1.16). Catalysed by cysteinyl-tRNA synthetase: cysS (SHELI_v1c00300).
* L-Glutamate => L-Glutamyl-tRNA(Gln). ATP + L-Glutamate + tRNA(Gln) <=> AMP + Diphosphate + L-Glutamyl-tRNA(Gln) (R03651, EC 6.1.1.24). Catalysed by nondiscriminating glutamyl-tRNA synthetase: gltX (SHELI_v1c11190).
* Glutaminyl-tRNA => L-Glutamyl-tRNA(Gln). Glutaminyl-tRNA + L-Glutamate + Orthophosphate + ADP <=> L-Glutamyl-tRNA(Gln) + L-Glutamine + ATP + H2O (R03905, EC 6.3.5.7). Catalysed by aspartyl-tRNA(Asn)/glutamyl-tRNA(Gln) amidotransferase subunit A: gatA; aspartyl-tRNA(Asn)/glutamyl-tRNA(Gln) amidotransferase subunit B: gatB; aspartyl-tRNA(Asn)/glutamyl-tRNA(Gln) amidotransferase subunit C: gatC.
* Glycine => Glycyl-tRNA(Gly). ATP + Glycine + tRNA(Gly) <=> AMP + Diphosphate + Glycyl-tRNA(Gly) (R03654, EC 6.1.1.14). Catalysed by glycyl-tRNA synthetase: glyS (SHELI_v1c06670).
* L-Histidine => L-Histidyl-tRNA(His). ATP + L-Histidine + tRNA(His) <=> AMP + Diphosphate + L-Histidyl-tRNA(His) (R03655, EC 6.1.1.21). Catalysed by histidyl-tRNA synthetase: hisS (SHELI_v1c05140).
* L-Isoleucine => L-Isoleucyl-tRNA(Ile). ATP + L-Isoleucine + tRNA(Ile) <=> AMP + Diphosphate + L-Isoleucyl-tRNA(Ile) (R03656, EC 6.1.1.5). Catalysed by isoleucyl-tRNA synthetase: ileS (SHELI_v1c07070).
* L-Leucine => L-Leucyl-tRNA. ATP + L-Leucine + tRNA(Leu) <=> AMP + Diphosphate + L-Leucyl-tRNA (R03657, EC 6.1.1.4). Catalysed by leucyl-tRNA synthetase: leuS (SHELI_v1c01460).
* L-Lysine => L-Lysyl-tRNA. ATP + L-Lysine + tRNA(Lys) <=> AMP + Diphosphate + L-Lysyl-tRNA (R03658, EC 6.1.1.6). Catalysed by lysyl-tRNA synthetase, class II: lysS (SHELI_v1c00180).
* L-Methionine => L-Methionyl-tRNA. ATP + L-Methionine + tRNA(Met) <=> AMP + Diphosphate + L-Methionyl-tRNA (R03659, EC 6.1.1.10). Catalysed by methionyl-tRNA synthetase: metS (SHELI_v1c11310).
* L-Methionyl-tRNA + 10-Formyltetrahydrofolate <=> Tetrahydrofolate + N-Formylmethionyl-tRNA (R03940, EC 2.1.2.9). Catalysed by methionyl-tRNA formyltransferase: fmt (SHELI_v1c03150).
* L-Phenylalanine => L-Phenylalanyl-tRNA(Phe). ATP + L-Phenylalanine + tRNA(Phe) <=> AMP + Diphosphate + L-Phenylalanyl-tRNA(Phe) (R03660, EC 6.1.1.20). Catalysed by phenylalanyl-tRNA synthetase alpha chain: pheS (SHELI_v1c07250); phenylalanyl-tRNA synthetase beta chain: pheT (SHELI_v1c07240).
* L-Proline => L-Prolyl-tRNA(Pro). ATP + L-Proline + tRNA(Pro) <=> AMP + Diphosphate + L-Prolyl-tRNA(Pro) (R03661, EC 6.1.1.15). Catalysed by prolyl-tRNA synthetase: proS (SHELI_v1c01670).
* L-Serine => L-Seryl-tRNA(Ser). ATP + L-Serine + tRNA(Ser) <=> AMP + Diphosphate + L-Seryl-tRNA(Ser) (R03662, EC 6.1.1.11). Catalysed by seryl-tRNA synthetase: serS (SHELI_v1c00050).
* L-Threonine => L-Threonyl-tRNA(Thr). ATP + L-Threonine + tRNA(Thr) <=> AMP + Diphosphate + L-Threonyl-tRNA(Thr) (R03663, EC 6.1.1.3). Catalysed by threonyl-tRNA synthetase: thrS (SHELI_v1c01970).
* L-Tryptophan => L-Tryptophanyl-tRNA(Trp). ATP + L-Tryptophan + tRNA(Trp) <=> AMP + Diphosphate + L-Tryptophanyl-tRNA(Trp) (R03664, EC 6.1.1.2). Catalysed by tryptophanyl-tRNA synthetase: trpS (SHELI_v1c02090).
* L-Valine => L-Valyl-tRNA(Val). ATP + L-Valine + tRNA(Val) <=> AMP + Diphosphate + L-Valyl-tRNA(Val) (R03665, EC 6.1.1.9). Catalysed by valyl-tRNA synthetase: valS (SHELI_v1c05410).
* L-Aspartate => L-Aspartyl-tRNA(Asp). tRNA(Asp) + L-Aspartate + ATP <=> L-Aspartyl-tRNA(Asp) + Diphosphate + AMP (R05577, EC 6.1.1.12). Catalysed by aspartyl-tRNA synthetase: aspS (SHELI_v1c05150).
* L-Glutamate => L-Glutamyl-tRNA(Glu). tRNA(Glu) + L-Glutamate + ATP <=> L-Glutamyl-tRNA(Glu) + Diphosphate + AMP (R05578, EC 6.1.1.24). Catalysed by nondiscriminating glutamyl-tRNA synthetase: gltX.
* L-Serine => L-Seryl-tRNA(Sec). ATP + L-Serine + tRNA(Sec) <=> AMP + Diphosphate + L-Seryl-tRNA(Sec) (R08218, EC 6.1.1.11). Catalysed by seryl-tRNA synthetase: serS.

[Other genes on the map]
* SHELI_v1t010: tRNA-Asn [K14220]
* SHELI_v1t240: tRNA-Tyr [K14236]

This pathway is Aminoacyl-tRNA biosynthesis - Spiroplasma helicoides.
KEGG pathway shj00970
Class: Genetic Information Processing > Translation
